# Glyoxylate and dicarboxylate metabolism - Crassostrea virginica (eastern oyster)
KEGG pathway cvn00630
Organism: Crassostrea virginica (eastern oyster) (Eukaryotes > Animals > other Protostomes > Mollusks)
Projected from a reference pathway through KEGG orthologs, so not all of it need apply to this organism.
Class: Metabolism > Carbohydrate metabolism

## Propanoyl-CoA metabolism, propanoyl-CoA => succinyl-CoA (module M00741, complete in this genome)
1) Propanoyl-CoA => (S)-Methylmalonyl-CoA. ATP + Propanoyl-CoA + HCO3- <=> ADP + Orthophosphate + (S)-Methylmalonyl-CoA (R01859, EC 6.4.1.3). Catalysed by propionyl-CoA carboxylase alpha subunit: 111100562; propionyl-CoA carboxylase beta subunit: 111134559.
2) (S)-Methylmalonyl-CoA => (R)-Methylmalonyl-CoA. (R)-Methylmalonyl-CoA <=> (S)-Methylmalonyl-CoA (R02765, EC 5.1.99.1). Catalysed by methylmalonyl-CoA/ethylmalonyl-CoA epimerase: 111128123.
3) (R)-Methylmalonyl-CoA <=> Succinyl-CoA (R00833, EC 5.4.99.2). Catalysed by methylmalonyl-CoA mutase: 111114899.

## Photorespiration (module M00532, partly present)
1) D-Ribulose 1,5-bisphosphate => 2-Phosphoglycolate + 3-Phospho-D-glycerate. Reaction R03140. No gene is listed for this step.
2) 2-Phosphoglycolate => Glycolate. 2-Phosphoglycolate + H2O <=> Glycolate + Orthophosphate (R01334, EC 3.1.3.18). Catalysed by phosphoglycolate phosphatase: 111102575, 111102576, 111102686, 111102687, 111104127.
3) Glycolate + Oxygen <=> Glyoxylate + Hydrogen peroxide. Reaction R00475. No gene is listed for this step.
4) Hydrogen peroxide => Oxygen. 2 Hydrogen peroxide <=> Oxygen + 2 H2O (R00009, EC 1.11.1.6). Catalysed by catalase: 111134248, 111134249.
5) From the product of step 3: Glyoxylate + L-Glutamate => 2-Oxoglutarate + Glycine. Glycine + 2-Oxoglutarate <=> Glyoxylate + L-Glutamate (R00372, EC 2.6.1.44). Catalysed by alanine-glyoxylate transaminase / (R)-3-amino-2-methylpropionate-pyruvate transaminase: 111135360; alanine-glyoxylate transaminase / serine-glyoxylate transaminase / serine-pyruvate transaminase: 111137062.
  Alternative to step 5: Glyoxylate => Glycine. L-Alanine + Glyoxylate <=> Pyruvate + Glycine (R00369, EC 2.6.1.44). Catalysed by alanine-glyoxylate transaminase / (R)-3-amino-2-methylpropionate-pyruvate transaminase: 111135360; alanine-glyoxylate transaminase / serine-glyoxylate transaminase / serine-pyruvate transaminase: 111137062.
6) Glycine => L-Serine. 5,10-Methylenetetrahydrofolate + Glycine + H2O <=> Tetrahydrofolate + L-Serine (R00945, EC 2.1.2.1). Catalysed by glycine hydroxymethyltransferase: 111114229, 111121920, 111122125.
7) L-Serine + Glyoxylate <=> Hydroxypyruvate + Glycine (R00588, EC 2.6.1.45). Catalysed by alanine-glyoxylate transaminase / serine-glyoxylate transaminase / serine-pyruvate transaminase: 111137062.
8) Hydroxypyruvate => D-Glycerate. D-Glycerate + NAD+ <=> Hydroxypyruvate + NADH + H+ (R01388, EC 1.1.1.81). Catalysed by glyoxylate/hydroxypyruvate reductase: 111125218, 111125858, 111132145, 111133131, 111137432. Alternatively: D-Glycerate + NADP+ <=> Hydroxypyruvate + NADPH + H+ (R01392, EC 1.1.1.79, 1.1.1.81). Catalysed by glyoxylate/hydroxypyruvate reductase: 111125218, 111125858, 111132145, 111133131, 111137432.
9) D-Glycerate => 3-Phospho-D-glycerate. Reaction R01514. No gene is listed for this step.
10) From the product of step 7: Glycine => Ammonia. Glycine + Tetrahydrofolate + NAD+ <=> 5,10-Methylenetetrahydrofolate + Ammonia + CO2 + NADH + H+ (R01221, EC 1.4.1.27). Catalysed by glycine cleavage system P protein (glycine dehydrogenase): 111119746; dihydrolipoyl dehydrogenase: 111108359, 111109254; glycine cleavage system T protein (aminomethyltransferase): 111106392, 111109454; glycine cleavage system H protein: 111135623, 111135916.

## Glyoxylate cycle (module M00012, partly present)
1) Acetyl-CoA + Oxaloacetate <=> Citrate. Citrate + CoA <=> Acetyl-CoA + H2O + Oxaloacetate (R00351, EC 2.3.3.1). Catalysed by citrate synthase: 111111213.
2) Citrate <=> cis-Aconitate. Citrate <=> cis-Aconitate + H2O (R01325, EC 4.2.1.3). Catalysed by aconitate hydratase: 111117101, 111117164, 111117165, 111121719, 111121721.
3) cis-Aconitate <=> Isocitrate. Isocitrate <=> cis-Aconitate + H2O (R01900, EC 4.2.1.3). Catalysed by aconitate hydratase: 111117101, 111117164, 111117165, 111121719, 111121721.
4) Isocitrate => Glyoxylate. Reaction R00479. No gene is listed for this step.
5) Acetyl-CoA + Glyoxylate => (S)-Malate. Reaction R00472 or R00473 then R10612. No gene is listed for this step.
6) (S)-Malate <=> Oxaloacetate. (S)-Malate + NAD+ <=> Oxaloacetate + NADH + H+ (R00342, EC 1.1.1.37). Catalysed by malate dehydrogenase: 111129934; malate dehydrogenase: 111136621.

## Further reactions
  Acetyl-CoA => Acetoacetyl-CoA. 2 Acetyl-CoA <=> CoA + Acetoacetyl-CoA (R00238, EC 2.3.1.9). Catalysed by acetyl-CoA C-acetyltransferase: 111104248, 111104702, 111105615.
  (2S)-Ethylmalonyl-CoA <=> (2R)-Ethylmalonyl-CoA (R09979, EC 5.1.99.1). Catalysed by methylmalonyl-CoA/ethylmalonyl-CoA epimerase: 111128123.
  Glycolate <=> Glyoxylate. Glycolate + NADP+ <=> Glyoxylate + NADPH + H+ (R00465, EC 1.1.1.79). Catalysed by glyoxylate/hydroxypyruvate reductase: 111125218, 111125858, 111132145, 111133131, 111137432.
  L-Glutamate => L-Glutamine. ATP + L-Glutamate + Ammonia <=> ADP + Orthophosphate + L-Glutamine (R00253, EC 6.3.1.2). Catalysed by glutamine synthetase: 111102529, 111104822, 111123928, 111123929, 111126492, 111126809, 111134252.
  D-Glycerate => 2-Phospho-D-glycerate. D-Glycerate + ATP <=> 2-Phospho-D-glycerate + ADP (R08572, EC 2.7.1.165). Catalysed by glycerate 2-kinase: 111108492.
  Acetate => Acetyl-CoA. ATP + Acetate + CoA <=> AMP + Diphosphate + Acetyl-CoA (R00235, EC 6.2.1.1). Catalysed by acetyl-CoA synthetase: 111119284, 111130103, 111130514.
  4-Hydroxy-2-oxoglutarate <=> Pyruvate + Glyoxylate (R00470, EC 4.1.3.16). Catalysed by 4-hydroxy-2-oxoglutarate aldolase: 111132935.
  N-Formylderivatives => Formate. L-Formylkynurenine + H2O <=> Formate + L-Kynurenine (R01959, EC 3.5.1.9). Catalysed by arylformamidase: 111102934.

## Modules complete in this genome
  Propanoyl-CoA metabolism, propanoyl-CoA => succinyl-CoA (M00741)
  Glycine cleavage system (M00621)
